Organism: Burkholderia singularis. Proteins placed by automatic annotation (unreviewed entries).

Member: phenylacetate--CoA ligase (EC 6.2.1.30). Genes: WS67_02605 (A0A103DVA5)
  2-phenylacetate + ATP + CoA = phenylacetyl-CoA + AMP + diphosphate [RHEA:20956]

Pathway: phenylacetate degradation (aromatic compound metabolism) in Burkholderia singularis.
